# Protein modification > cysteine disulfide formation > chloroplast > protein disulfide isomerase (SCO2/CYO1)

Organism: Vanilla planifolia
Source: MapMan bin assignment (PLAZA 5.0)

Genes assigned to this bin (1):
- HPP92_016383

Identifier: 18.12.2.3
Parent bin: Protein modification > cysteine disulfide formation > chloroplast
